Organism: Mycobacterium terramassiliense. Proteins placed by automatic annotation (unreviewed entries).

Sub-pathway: succinyl-CoA from propanoyl-CoA
Step 3 of 3: methylmalonyl-CoA mutase (EC 5.4.99.2). Genes: MTAB308_1456 (A0A2U3N8Y9)
  (R)-methylmalonyl-CoA = succinyl-CoA [RHEA:22888]

Pathway: propanoyl-CoA degradation (metabolic intermediate metabolism) in Mycobacterium terramassiliense.
